Heme O biosynthesis in Synechococcus lacustris str. Tous

Class: Porphyrin-containing compound metabolism. Proteins placed by automatic annotation (unreviewed entries).

Sub-pathway: heme O from protoheme
Step 1 of 1: heme o synthase (EC 2.5.1.141). Genes: ctaB (C7K08_08330, A0A2P7EDR0)
  heme b + (2E,6E)-farnesyl diphosphate + H2O = Fe(II)-heme o + diphosphate [RHEA:28070]
